One subsystem of EMBL GEMs Granulibacter bethesdensis CGDNIH1, a genome-scale metabolic model of Granulibacter bethesdensis CGDNIH1: 5 reactions and 3 genes.
The model file names no subsystems; reactions are grouped by the subsystem or pathway that their identifiers have in BiGG, VMH, KEGG or MetaCyc, so a group may be only a fragment of its pathway.

reaction | equation | compartment | EC | gene rule | PMID
Acetyl-CoA synthetase | Acetate + ATP + CoA -> Acetyl-CoA + AMP + Diphosphate | cytosol | 6.2.1.1 | WP_011630973.1 | -
Phosphotransacetylase | Acetyl-CoA + Phosphate <-> Acetyl phosphate + CoA | cytosol | 2.3.1.8 | - | -
Aldose reductase (acetol) | Acetol + H+ + NADPH -> (S)-Propane-1,2-diol + NADP+ | cytosol | - | - | -
(S)-Malate:(acceptor) oxidoreductase | FAD + L-Malate -> FADH2 + Oxaloacetate | cytosol | 1.1.5.4 | WP_011631751.1 | -
Oxaloacetate decarboxylase | H+ + Oxaloacetate -> CO2 + Pyruvate | cytosol | 4.1.1.3 | WP_043454465.1 | -

Genes: WP_011630973.1, WP_011631751.1, WP_043454465.1

Subsystem: Pyruvate metabolism